Pathway: Butanoate metabolism - Pediococcus pentosaceus ATCC 25745
KEGG pathway ppe00650
Organism: Pediococcus pentosaceus ATCC 25745 (Prokaryotes > Bacteria > Bacilli > Pediococcus)
The steps and any description are KEGG's general ones. This genome's genes are matched to them by orthology.
Class: Metabolism > Carbohydrate metabolism

## Reactions
* Acetoacetyl-CoA + Acetyl-CoA => (S)-3-Hydroxy-3-methylglutaryl-CoA. (S)-3-Hydroxy-3-methylglutaryl-CoA + CoA <=> Acetyl-CoA + H2O + Acetoacetyl-CoA (R01978, EC 2.3.3.10). Catalysed by hydroxymethylglutaryl-CoA synthase: PEPE_0868.
* Succinate semialdehyde => Succinate. Succinate semialdehyde + NAD+ + H2O <=> Succinate + NADH + H+ (R00713, EC 1.2.1.16). Catalysed by succinate-semialdehyde dehydrogenase / glutarate-semialdehyde dehydrogenase: PEPE_1821.
* Succinate semialdehyde => Succinate. Succinate semialdehyde + NADP+ + H2O <=> Succinate + NADPH + H+ (R00714, EC 1.2.1.16, 1.2.1.79). Catalysed by succinate-semialdehyde dehydrogenase / glutarate-semialdehyde dehydrogenase: PEPE_1821.
* Pyruvate => (S)-2-Acetolactate. (S)-2-Acetolactate + CO2 <=> 2 Pyruvate (R00226, EC 2.2.1.6). Catalysed by acetolactate synthase I/II/III large subunit: PEPE_0405.
* (S)-2-Acetolactate => (R)-Acetoin. (S)-2-Acetolactate <=> (R)-Acetoin + CO2 (R02948, EC 4.1.1.5). Catalysed by acetolactate decarboxylase: PEPE_0406.
* (R)-Acetoin <=> (R,R)-Butane-2,3-diol. (R,R)-Butane-2,3-diol + NAD+ <=> (R)-Acetoin + NADH + H+ (R02946, EC 1.1.1.4). Catalysed by meso-butanediol dehydrogenase / (S,S)-butanediol dehydrogenase / diacetyl reductase: PEPE_0286.
* Diacetyl => (R)-Acetoin. (R)-Acetoin + NAD+ <=> Diacetyl + NADH + H+ (R02855, EC 1.1.1.303). Catalysed by meso-butanediol dehydrogenase / (S,S)-butanediol dehydrogenase / diacetyl reductase: PEPE_0286.
* Diacetyl => (S)-Acetoin. Diacetyl + NADH + H+ <=> (S)-Acetoin + NAD+ (R09078, EC 1.1.1.304). Catalysed by meso-butanediol dehydrogenase / (S,S)-butanediol dehydrogenase / diacetyl reductase: PEPE_0286.
* (S)-Acetoin <=> (S,S)-Butane-2,3-diol. (S,S)-Butane-2,3-diol + NAD+ <=> (S)-Acetoin + NADH + H+ (R03707, EC 1.1.1.76). Catalysed by meso-butanediol dehydrogenase / (S,S)-butanediol dehydrogenase / diacetyl reductase: PEPE_0286.
* meso-2,3-Butanediol <=> (R)-Acetoin. meso-2,3-Butanediol + NAD+ <=> (R)-Acetoin + NADH + H+ (R10505, EC 1.1.1.-). Catalysed by meso-butanediol dehydrogenase / (S,S)-butanediol dehydrogenase / diacetyl reductase: PEPE_0286.

## Compounds on the reference map, across all species
Pyruvate; Acetyl-CoA; L-Glutamate; 2-Oxoglutarate; Succinate; Succinyl-CoA; Fumarate; Methanol; Butanoyl-CoA; Acetoacetate; Acetone; Succinate semialdehyde; Butanoic acid; Acetoacetyl-CoA; 4-Aminobutanoate; (S)-3-Hydroxy-3-methylglutaryl-CoA; (R)-Malate; Diacetyl; (R)-Acetoin; Crotonoyl-CoA; 4-Hydroxybutanoic acid; (R)-3-Hydroxybutanoate; (S)-3-Hydroxybutanoyl-CoA; Maleic acid; Butanal; (S)-Acetoin; Propan-2-ol; Vinylacetyl-CoA; Glutaconyl-1-CoA; Butanoylphosphate; 2-Hydroxyglutarate; (R,R)-Butane-2,3-diol; (S,S)-Butane-2,3-diol; 2-Hydroxyglutaryl-CoA; (R)-3-Hydroxybutanoyl-CoA; (R)-3-((R)-3-Hydroxybutanoyloxy)butanoate; (S)-2-Acetolactate; 1-Butanol; Poly-beta-hydroxybutyrate; 3-Butynoate; 3-Butyn-1-al; 3-Butyn-1-ol; 4-Hydroxybutyryl-CoA; Methyl acetate; meso-2,3-Butanediol; Propane; Butane

## Related pathways
* Glycolysis / Gluconeogenesis; Citrate cycle (TCA cycle); Alanine, aspartate and glutamate metabolism; Arginine and proline metabolism; Pyruvate metabolism
